Sec pathway in Imtechella halotolerans JCM 17677

Genome GCF_028743515.2 (Bacteroidota); 6 of 9 orthologous groups present.

- SecA, Preprotein translocase subunit SecA (COG0653): PT603_RS00420 (WP_008238371.1, 1121 aa)
- SecE, Preprotein translocase subunit SecE (COG0690): PT603_RS00790 (WP_008238256.1, 61 aa)
- SecY, Preprotein translocase subunit SecY (COG0201): PT603_RS08745 (WP_008239516.1, 445 aa)
- Srp, Signal recognition particle GTPase Srp/Ffh (COG0541): PT603_RS08635 (WP_008239473.1, 445 aa)
- FtsY, Signal recognition particle GTPase FtsY (COG0552): PT603_RS01190 (WP_008238126.1, 317 aa)
- YidC, Membrane protein insertase Oxa1/YidC/SpoIIIJ (COG0706): PT603_RS08105 (WP_008240174.1, 621 aa)
Not found in this genome: SecB (COG1952), SecG (COG1314), Oxa1 (COG1422)
